Organism: Mus musculus
Source: TargetScanHuman 8.0
Method: default predictions from seed matches in 3' UTRs; a lower score predicts stronger repression; sites lie in this species' sequence aligned to the human 3' UTR, and genes are matched by the human symbol

Cumulative weighted context++ score -0.4 or lower (73):
- Skp2 (S-phase kinase-associated protein 2)
- Slc38a2 (solute carrier family 38, member 2)
- Rhoq (ras homolog family member Q)
- Strbp (spermatid perinuclear RNA binding protein)
- Atosb (atos homolog B)
- Cdk8 (cyclin dependent kinase 8)
- Fam98a (family with sequence similarity 98, member A)
- Il20 (interleukin 20)
- Fgd1 (FYVE, RhoGEF and PH domain containing 1)
- Pdhx (pyruvate dehydrogenase complex, component X)
- Zfp410 (zinc finger protein 410)
- Snn (stannin)
- Otud4 (OTU domain containing 4)
- Bloc1s2 (biogenesis of lysosomal organelles complex-1, subunit 2)
- Anks1b (ankyrin repeat and sterile alpha motif domain containing 1B)
- Zdhhc6 (zinc finger, DHHC domain containing 6)
- Ezh2 (enhancer of zeste 2 polycomb repressive complex 2 subunit)
- Msantd1 (Myb/SANT-like DNA-binding domain containing 1)
- Grhl3 (grainyhead like transcription factor 3)
- Rap2c (RAP2C, member of RAS oncogene family)
- Zdhhc20 (zinc finger, DHHC domain containing 20)
- Stradb (STE20-related kinase adaptor beta)
- Kpna6 (karyopherin subunit alpha 6)
- Ube2g1 (ubiquitin-conjugating enzyme E2G 1)
- Epc2 (enhancer of polycomb homolog 2)
- Ube2k (ubiquitin-conjugating enzyme E2K)
- Larp1 (La ribonucleoprotein 1, translational regulator)
- App (amyloid beta precursor protein)
- Pten (phosphatase and tensin homolog)
- Capza1 (capping actin protein of muscle Z-line subunit alpha 1)
- Jag1 (jagged 1)
- Dcdc2a (doublecortin domain containing 2a)
- Mtpn (myotrophin)
- Ulk1 (unc-51 like kinase 1)
- Mab21l1 (mab-21-like 1)
- Serbp1 (serpine1 mRNA binding protein 1)
- Gmds (GDP-mannose 4, 6-dehydratase)
- Tlcd4 (TLC domain containing 4)
- Mapk6 (mitogen-activated protein kinase 6)
- Ccnj (cyclin J)
- Ube2w (ubiquitin-conjugating enzyme E2W (putative))
- Trpc3 (transient receptor potential cation channel, subfamily C, member 3)
- Hgf (hepatocyte growth factor)
- Tlr3 (toll-like receptor 3)
- Ippk (inositol 1,3,4,5,6-pentakisphosphate 2-kinase)
- Palm3 (paralemmin 3)
- Ptgs2 (prostaglandin-endoperoxide synthase 2)
- Frat2 (frequently rearranged in advanced T cell lymphomas 2)
- Zfc3h1 (zinc finger, C3H1-type containing)
- Dyrk1a (dual-specificity tyrosine phosphorylation regulated kinase 1a)
- Chac1 (ChaC, cation transport regulator 1)
- Osbpl11 (oxysterol binding protein-like 11)
- Rgs4 (regulator of G-protein signaling 4)
- Hmga2 (high mobility group AT-hook 2)
- LUZP6
- Casz1 (castor zinc finger 1)
- Hoxa5 (homeobox A5)
- Prkcq (protein kinase C, theta)
- Ubn2 (ubinuclein 2)
- Nap1l5 (nucleosome assembly protein 1-like 5)
- Fbxl19 (F-box and leucine-rich repeat protein 19)
- Cks2 (CDC28 protein kinase regulatory subunit 2)
- Acsl3 (acyl-CoA synthetase long-chain family member 3)
- Mtx2 (metaxin 2)
- Acbd5 (acyl-Coenzyme A binding domain containing 5)
- Mxi1 (MAX interactor 1, dimerization protein)
- Prkcd (protein kinase C, delta)
- Nabp1 (nucleic acid binding protein 1)
- Smad1 (SMAD family member 1)
- Hmga1 (high mobility group AT-hook 1)
- Mtdh (metadherin)
- Hook1 (hook microtubule tethering protein 1)
- Tob1 (transducer of ErbB-2.1)

Score from -0.4 to -0.2 (261):
2510039O18Rik, Abl2, Acvr1c, Adam19, Adm, Agpat3, Akirin1, Ankrd52, Anks1, Arb2a, Arhgef10, Arhgef26, Arl6ip6, Armcx2, Ascl2, Aspn, Atf2, Atp11c, Atpaf1, B4galt1, Bak1, Bcl7b, Bhlhe40, Bmp2k, C10orf137,
C17orf103, C18orf25, Camsap1, Carm1, Carmil1, Ccdc28a, Ccdc6, Ccn2, Ccnjl, Cd200, Cdh20, Cdk13, Cdk2ap1, Celf2, Chd1, Chic1, Chsy1, Cnih1, Col10a1, Col19a1, Col1a2, Col22a1, Cops2, Cops7b, Cox5a,
Crebbp, Crebrf, Crebzf, Crlf3, Ctnnbip1, Cyrib, Dcbld1, Ddr2, Ddx17, Depdc1b, Dnm1l, Dock4, Dram1, E2f7, Eaf1, Elavl2, Ep400, Epb41l3, Epc1, Epha2, Erlin1, Ero1b, Etf1, Evx2, Eya3,
Fa2h, Fam8a1, Fam98b, Fbxo28, Fbxo48, Fhip1a, Fkbp3, Foxn1, Frmd4b, Fut9, G3bp2, Gata4, Gnpnat1, Gpr12, Gpr146, Grb10, Hacd1, Hao1, Has2, Hectd3, Homer1, Hoxa9, Hoxd13, Hpgd, Htr2a,
Icos, Inhba, Inhbb, Ints2, Itprid2, Jarid2, Kcne4, Kcnh7, Kcnj2, Kcnq4, Kctd18, KIAA0947, KIAA1024L, KIAA1715, KIAA1737, Klf10, Klf4, Klf7, Klhl42, Kmt5a, Kmt5c, Kpna2, Lnx2, Loxl2, Lsm12,
Mcl1, Mdn1, Mex3b, Mfap3l, Mfhas1, Mitf, Mnx1, Mob1a, Mtm1, Mycbp, Naa15, Nab1, Nampt, Nceh1, Ndfip2, Nek6, Nhs, Nipbl, Nop9, Nudt11, Nus1, Osbpl2, Pak2, Pals2, Pdcd10,
Pde7a, Pdik1l, Peli2, Pfdn4, Pfkfb3, Pgrmc2, Phf20l1, Phldb2, Pik3r3, Pim1, Plcb1, Plod2, Ppp2r2b, Ppp3cb, Ppp3r1, Prr5l, Ptp4a1, Pura, Rad17, Ranbp9, Rap1a, Rassf3, Rbm20, Rcbtb1, Rcn1,
Reep4, Relch, Rest, Rgs17, Rhou, Rnf6, RP1-170O19.20, Rp2, Rpgr, Rps6ka6, Rspry1, Rtn1, Sar1b, Scml4, Scoc, Sema6d, Senp5, Serp1, Sgcb, Shc4, Sir2l1, Siral2, Slc16a6, Slc19a2, Slc24a4,
Slc25a16, Slc25a20, Slc26a4, Slc2a13, SLC35E2B, Slc72a1, Slc9a2, SLX1A, Smndc1, Srcap, Srp19, Srsf10, Ssx2ip, St6gal2, St8sia4, Stac2, Stk11, Stk39, Styx, Syt2, Tbc1d4, Tent2, Tet2, Tfap2a, Tfap2c,
Tfap2e, Thap2, Thrap3, Tmcc1, Tmtc3, Trib2, Trp53inp1, Trpc6, Ttc9c, Ttpal, Twf1, Ube2e2, Ube2h, Ube2ql1, Ugt8a, Ulk2, Usp15, Usp3, Vangl2, Vdac1, Vldlr, Vti1b, Wnk3, Ypel1, Zbtb18,
Zbtb37, Zcchc24, Zdhhc18, Zfp385b, Zfp462, Zfp598, Zfp608, Zfp697, Zic5, ZNF275, Zswim6

Score weaker than -0.2, or not scored (505):
Pcnx1, Map1a, Tmem64, Adam17, Intu, Phf21a, Greb1l, Myo9a, Dmd, Ap5m1, Map3k9, Slc25a37, Adam9, Etnk1, Prelp, Crebl2, C2cd5, Ipmk, Wapl, Rlf, Igsf10, Neto1, Rasal2, Hs6st1, Gpr161,
Flvcr1, Hectd4, Gdf11, Prkg1, Sec24a, Mtfmt, Ammecr1, C2cd2l, Timcc, Slc22a23, Ythdf3, Gjd2, Stt3b, Ptprd, Arhgap26, Tesk2, Hipk2, Gsk3b, Gpsm1, Tmed10, Btbd7, Eny2, Baz2b, Patl1, Shroom3,
Plxna2, Ubac1, Zfp217, Map3k1, Yipf4, Tmem200b, Celsr1, Sfmbt2, Zkscan1, Tmem248, KIAA2022, Cpsf2, Hipk1, Ccser2, Htr2c, Zbtb38, Arhgef12, Grin2a, Ankrd11, Zbtb7c, Lpp, Dst, Klhl24, Gtpbp8, Asgr2,
Ube2j1, Mknk2, Cdk6, Rbms1, Kcnk1, Atp10a, Edem3, Pmepa1, Dmrt3, Gad2, Mier3, Zfp451, Nrg2, Rbm24, Usp27x, Dnaja2, Fbxo42, Map1b, Nagpa, Slc1a1, Aldh5a1, Enox1, Ppargc1b, Nlk, Mfsd6,
Lmln, Fosl2, Ubtd2, Galnt10, Arhgap21, Sh3d19, Hapln1, Cpeb3, Lin52, Cdh11, Esrp1, Scai, Taok1, Tmem184b, Itga5, Slc45a4, Med13l, CXorf23, Slco5a1, Vsig10, Oaf, Pgr, Hoxd4, Tspan14, Magi3,
Sox17, Galnt7, Abca1, AL590483.1, Epas1, KIAA1598, Pygo2, Has3, Kbtbd8, Zfp516, Nova1, Csnk1g1, Esr1, Dido1, Abcc4, Ubxn7, Pfkfb2, Pcdh18, Rcor1, Cisd3, Itpr1, Mmp16, Tcf4, Col11a1, Zbtb20,
ZFY, Esrrg, B4galt4, Ube2d1, Rtf1, Lyset, Rfx7, Usp37, Itgb8, Ddx3x, Lingo1, KIAA2018, Chst2, Ube4b, Pwwp2a, Bhlhe41, Celf1, Tgfbr2, Chordc1, Tsc22d4, Mgat4a, Bhlhe22, Derl2, Nup50, Pitpnc1,
Pde4d, Kcmf1, Abhd2, Lnpep, Tubd1, Mindy2, Cdh2, Mllt3, Amot, Ntn4, Dgkh, Jakmip2, Dmxl1, Slc10a4, AU040320, Sh3rf1, Lman1, Erbb4, Mark1, Grin2b, Enc1, Zfp148, Trpv3, Tnrc6a, Zcchc2,
Rfx3, Tnpo1, Adat1, D630045J12Rik, Eps15, Camk2a, Arfgef1, Stn1, Tent5c, Bicd2, Hmbox1, Uck2, Azi2, Trps1, Cttnbp2nl, Tpd52, Lsm11, KIAA1551, Chfr, Cdr2l, Dnajc21, Trp53inp2, Slc6a15, Bcr, Krt222,
Adam23, Cpeb4, Camsap2, Col5a1, Map3k21, Ccar2, Rps6ka2, Sulf1, Trerf1, Vamp1, Frk, Fam169a, Man1a2, Eif5, Nsd2, Patz1, Pik3c2a, Tmem68, Slc35e2, Igsf3, Abhd5, Psd3, Pnrc1, Brwd3, Nacc2,
Hnrnpul1, Epha7, Kmt2c, Nrip1, Pgm2l1, Kif21b, Mmp14, Phf6, Pawr, Tcf12, Acvr2b, Dcun1d1, Bfar, Mreg, Ttc13, Ranbp10, Rnf215, Pan3, Pja2, Dcbld2, Mat2a, Mcc, Map9, Gmfb, Hspa13,
Sh3pxd2a, Rbm47, Rab11a, Ryk, Ep300, Nup153, Tnrc6b, Socs7, Socs6, Zbtb10, Vmp1, Sbno1, Dnmt3a, Spock2, Xkr4, Bbx, Grsf1, Slc4a4, KIAA1239, Hspa4l, Matr3, Cmtm4, Dusp5, Arl4c, Rprd2,
Reep3, Atad2b, Pde4b, Fbxo11, Mical3, Larp4b, Entpd7, Kcnn3, Sacs, Ankib1, Ppig, Nsun3, Bicral, Cep350, Uty, Slc6a6, Ccnd2, Arid2, Nek10, Nid1, Gpc4, Cdh4, Ccdc171, Mras, Tnrc6c,
Ppp6c, Adam10, Arf6, Camkk2, Tub, Onecut3, Creb1, Pxylp1, Zfhx4, Ocln, Zc3h7b, A1cf, Srgap1, Wipf2, Capzb, Usp9x, Acadsb, Etv3, Znrf3, Zfhx3, Adamts18, Phf3, Ank2, Kif1c, Adam12,
Igf1, Fra10ac1, Sesn3, Epha5, Syt10, Cnnm2, Col9a1, Dlg5, Adamts19, Slf2, Kazn, Cacnb4, Map3k2, Pigu, Dlg4, Gan, Tango2, Ehd1, Akap7, Rb1, Sox5, Sestd1, Socs5, Tab2, Gja3,
Cped1, Samd8, Eif4g2, Gtf3c2, Rwdd4a, Tet1, Sall1, Mfn1, Tmc7, Erc2, Lhx1, Tcf7l2, Mal2, Tmem33, Usp53, Syncrip, Bod1, Ubr3, Tmem178b, Ext1, St3gal6, Tspan5, Tmem260, Brap, Lef1,
Gna13, Lrrc59, Elavl3, Btg1, Prkag2, Cemip2, Stxbp5, Cep55, Clasp2, Fanca, Tab3, Ipo7, Dapk1, Rere, Ankrd63, Eif3a, Hephl1, Nkx2-5, Stox2, Wnk1, Zfx, Lrch1, Abi2, Slc12a2, Gabra4,
C10orf12, Arid3a, Ess2, Tnks2, Cpeb2, Adgrl1, DNAH10OS, Zbtb16, Klhl18, Brwd1, Pias1, Zeb2, Helz, Txndc15, Lox, Trim71, Esco1, Pcgf5, Rimkla, Wnt5a, Dab2, Slc26a9, Cdc73, Sostdc1, Atl3,
Nfe2l3, Fnip1, Plekhh1, Ptpn13, Mlec, Megf9, Apc, ZNF469, Mprip, Ltbp1, Tppp, Mib1, Tbc1d30, Castor2, Rcn2, Mef2c, Usp25, Man2a1, Pim3, Tanc2, Atxn7, Ctdsp2, Ncam2, Cebpg, Ywhae,
Foxp2, Tmem135, Larp4, Dcaf7, Fign, Nras, Gmeb1, Cacna1c, Stmn1, Ppp1r15b, Kdm6a, Tet3, Ptpn3, Nhsl1, Kpna3, Ttc28, Slc7a11, Tsc22d2, POM121C, Map2, Kcns2, Ube3a, Zdhhc7, Lhfpl4, Klhl15,
Pax5, Otud1, Snx30, RP11-766F14.2, Ctnnd2

microRNA family: miR-26-5p (seed UCAAGUA)
Members: mmu-miR-26a-5p UUCAAGUAAUCCAGGAUAGGCU; mmu-miR-26b-5p UUCAAGUAAUUCAGGAUAGGU
